L-threonine biosynthesis in Rhodothermus profundi

Class: Amino-acid biosynthesis. Proteins placed by automatic annotation (unreviewed entries).

Sub-pathway: L-threonine from L-aspartate
Step 1 of 5: aspartate kinase (EC 2.7.2.4). Genes: SAMN04488087_2412 (A0A1M6WSB0)
  L-aspartate + ATP = 4-phospho-L-aspartate + ADP [RHEA:23776]
Step 1 of 5: aspartate kinase (EC 2.7.2.4); homoserine dehydrogenase (EC 1.1.1.3). Genes: SAMN04488087_0554 (A0A1M6QBY7)
  L-aspartate + ATP = 4-phospho-L-aspartate + ADP [RHEA:23776]
  L-homoserine + NAD(+) = L-aspartate 4-semialdehyde + NADH + H(+) [RHEA:15757]
  L-homoserine + NADP(+) = L-aspartate 4-semialdehyde + NADPH + H(+) [RHEA:15761]
Step 4 of 5: homoserine kinase (EC 2.7.1.39). Genes: thrB (SAMN04488087_1065, A0A1M6SEH3)
  L-homoserine + ATP = O-phospho-L-homoserine + ADP + H(+) [RHEA:13985]
Step 5 of 5: threonine synthase (EC 4.2.3.1). Genes: SAMN04488087_1066 (A0A1M6SEH7), SAMN04488087_2677 (A0A1M6XR55)
  O-phospho-L-homoserine + H2O = L-threonine + phosphate [RHEA:10840]

Not placed at a step:
Other members. Genes: SAMN04488087_1920 (A0A1M6V6N2)
